A KEGG organism pathway
Organism: Bordetella genomosp. 8 (Prokaryotes > Bacteria > Betaproteobacteria > Bordetella)
Derived from the reference map by orthology, which does not show that the pathway is active here.

Reactions
  Propanoyl-CoA <=> Propenoyl-CoA. Electron-transferring flavoprotein + Propanoyl-CoA <=> Reduced electron-transferring flavoprotein + Propenoyl-CoA (R04432, EC 1.3.8.1). Catalysed by butyryl-CoA dehydrogenase: CAL12_24595.
  Propenoyl-CoA <=> 3-Hydroxypropionyl-CoA. 3-Hydroxypropionyl-CoA <=> Propenoyl-CoA + H2O (R03045, EC 4.2.1.17). Catalysed by enoyl-CoA hydratase: CAL12_20525, CAL12_25840.
  3-Oxopropanoate => Acetyl-CoA. 3-Oxopropanoate + CoA + NAD+ <=> Acetyl-CoA + CO2 + NADH + H+ (R00705, EC 1.2.1.18, 1.2.1.27). Catalysed by malonate-semialdehyde dehydrogenase (acetylating) / methylmalonate-semialdehyde dehydrogenase: CAL12_02665, CAL12_08465.
  3-Oxopropanoate => Acetyl-CoA. 3-Oxopropanoate + CoA + NADP+ <=> Acetyl-CoA + CO2 + NADPH + H+ (R00706, EC 1.2.1.18). Catalysed by malonate-semialdehyde dehydrogenase (acetylating) / methylmalonate-semialdehyde dehydrogenase: CAL12_02665, CAL12_08465.
  3-Oxopropanoate <=> beta-Alanine. L-Alanine + 3-Oxopropanoate <=> Pyruvate + beta-Alanine (R00907, EC 2.6.1.18). Catalysed by beta-alanine--pyruvate transaminase: CAL12_02670.
  beta-Alanine <=> 3-Oxopropanoate. beta-Alanine + 2-Oxoglutarate <=> 3-Oxopropanoate + L-Glutamate (R00908, EC 2.6.1.19). Catalysed by 4-aminobutyrate aminotransferase / (S)-3-amino-2-methylpropionate transaminase / 5-aminovalerate transaminase: CAL12_20025.
  beta-Alanine => Pantothenate. ATP + (R)-Pantoate + beta-Alanine <=> AMP + Diphosphate + Pantothenate (R02473, EC 6.3.2.1). Catalysed by pantoate--beta-alanine ligase: CAL12_25135.
  Malonyl-CoA => Acetyl-CoA. Malonyl-CoA <=> Acetyl-CoA + CO2 (R00233, EC 4.1.1.9). Catalysed by malonyl-CoA decarboxylase: CAL12_08820.
  5,6-Dihydrouracil <=> 3-Ureidopropionate. 5,6-Dihydrouracil + H2O <=> 3-Ureidopropionate (R02269, EC 3.5.2.2). Catalysed by dihydropyrimidinase: CAL12_23355, CAL12_24130.
  3-Ureidopropionate <=> beta-Alanine. 3-Ureidopropionate + H2O <=> beta-Alanine + CO2 + Ammonia (R00905, EC 3.5.1.6). Catalysed by beta-ureidopropionase / N-carbamoyl-L-amino-acid hydrolase: CAL12_00515, CAL12_10490, CAL12_23185, CAL12_25515.
  3-Aminopropanal => beta-Alanine. 3-Aminopropanal + NAD+ + H2O <=> beta-Alanine + NADH + H+ (R00904, EC 1.2.1.3). Catalysed by aldehyde dehydrogenase (NAD+): CAL12_00450.
  4-Aminobutyraldehyde => 4-Aminobutanoate. 4-Aminobutyraldehyde + NAD+ + H2O <=> 4-Aminobutanoate + NADH + H+ (R02549, EC 1.2.1.3). Catalysed by aldehyde dehydrogenase (NAD+): CAL12_00450.

Name of this pathway: beta-Alanine metabolism - Bordetella genomosp. 8
KEGG pathway bgv00410
Class: Metabolism > Metabolism of other amino acids
